# Oxidative phosphorylation - Metamycoplasma alkalescens
KEGG pathway mala00190
Organism: Metamycoplasma alkalescens (Prokaryotes > Bacteria > Mycoplasmatota > Metamycoplasma)
Projected from a reference pathway through KEGG orthologs, so not all of it need apply to this organism.
Class: Metabolism > Energy metabolism

Genes
* atpA_1 (NCTC10135_00274): ATP synthase F0F1 subunit alpha [K02111; EC 7.1.2.2, 7.2.2.1]
* atpD-2 (NCTC10135_00276): ATP synthase F1 subunit beta [K02112; EC 7.1.2.2, 7.2.2.1]
* atpD (NCTC10135_00744): ATP synthase subunit beta [K02112; EC 7.1.2.2, 7.2.2.1]
* MCYN0314 (NCTC10135_00745): ATP synthase gamma chain [K02115]
* atpH (NCTC10135_00748): F0F1 ATP synthase subunit delta [K02113]
* atpC (NCTC10135_00743): ATP synthase subunit epsilon [K02114]
* NCTC10135_00751: F0F1 ATP synthase subunit A [K02108]
* atpF (NCTC10135_00749): ATP synthase B chain [K02109]
* atpE (NCTC10135_00750): ATP synthase subunit C [K02110]
* atpA_2 (NCTC10135_00746): ATP synthase F0F1 subunit alpha [K02132]

Modules complete in this genome
* F-type ATPase, prokaryotes and chloroplasts (M00157)
